Degradation of flavonoids - Christiangramia forsetii
KEGG pathway gfo00946
Organism: Christiangramia forsetii (Prokaryotes > Bacteria > Bacteroidota > Christiangramia)
Derived from the reference map by orthology, which does not show that the pathway is active here.
Class: Metabolism > Biosynthesis of other secondary metabolites

Flavonoids are polyphenolic compounds with the C6-C3-C6 skeleton structure. Natural flavonoids, including their O-glycoside and C-glycoside forms, are synthesized as plant secondary metabolites and thus ubiquitously found in foods of plant origin. Because of the potential health benefits of dietary flavonoids, there has been much interest in characterizing the involvement of gut microbiome and identifying key metabolites and their interactions. For example, equol metabolized from soy products is known to have estrogenic activity.

[Reactions]
  Daidzin => Daidzein. Daidzin + H2O <=> Daidzein + beta-D-Glucose (R13051, EC 3.2.1.21). Catalysed by beta-glucosidase: bglX (GFO_0367), bglX (GFO_3467).
  Genistin => Genistein. Genistin + H2O <=> Genistein + beta-D-Glucose (R13052, EC 3.2.1.21). Catalysed by beta-glucosidase: bglX.
  Isoquercitrin => Quercetin. Isoquercitrin + H2O <=> Quercetin + beta-D-Glucose (R13065, EC 3.2.1.21). Catalysed by beta-glucosidase: bglX.
  Naringenin 7-O-beta-D-glucoside => Naringenin. Naringenin 7-O-beta-D-glucoside + H2O <=> Naringenin + beta-D-Glucose (R13081, EC 3.2.1.21). Catalysed by beta-glucosidase: bglX.

[Compounds on the reference map, across all species]
Oxaloacetate; Quercetin; Naringenin; 4-Hydroxyphenylacetate; Phloretin; Dihydrokaempferol; 3,4-Dihydroxyphenylacetate; Apigenin; Luteolin; Taxifolin; Phloretate; Phloroglucinol; Isoquercitrin; Rutin; Eriodictyol; Kaempferol; Genistein; Naringenin 7-O-beta-D-glucoside; Genistin; Naringin; Daidzein; Daidzin; 3,4-Dihydroxyphenylpropanoate; Puerarin; 4-Hydroxycinnamoylmethane; Equol; Dihydrogenistein; Alphitonin; Maesopsin; (R)-Dihydrodaidzein; (S)-Dihydrodaidzein; (3S,4R)-Tetrahydrodaidzein; O-Desmethylangolensin; 6'-Hydroxy-O-desmethylangolensin; 3-Hydroxyphloretin; 5,7,8-Trihydroxy-2-(4-hydroxyphenyl)-2,3-dihydro-4H-chromen-4-one; (2E,4E)-2,4-Dihydroxy-4-[6-(4-hydroxyphenyl)-2,4-dioxodihydro-2H-pyran-3(4H)-ylidene]but-2-enoate; 5-(4-Hydroxyphenyl)-3-oxovalero-delta-lactone; 5-Hydroxy-5-(4-hydroxyphenyl)-3-oxopentanoate; 4-Hydroxy-4-(4-hydroxyphenyl)-butan-2-one

[Related pathways]
  Citrate cycle (TCA cycle)
